Ascorbate and aldarate metabolism - Methylibium sp. Pch-M
KEGG pathway metp00053
Organism: Methylibium sp. Pch-M (Prokaryotes > Bacteria > Betaproteobacteria > Methylibium)
Projected from a reference pathway through KEGG orthologs, so not all of it need apply to this organism.
Only part of this genome's gene assignments is listed here.
Class: Metabolism > Carbohydrate metabolism

Reactions
* UDP-glucose => UDP-glucuronate. UDP-glucose + H2O + 2 NAD+ <=> UDP-glucuronate + 2 NADH + 2 H+ (R00286, EC 1.1.1.22). Catalysed by UDPglucose 6-dehydrogenase: C1M51_12145.
* D-Glucuronolactone <=> D-Glucarate. D-Glucuronolactone + NAD+ + 2 H2O <=> D-Glucarate + NADH + H+ (R02957, EC 1.2.1.3). Catalysed by aldehyde dehydrogenase (NAD+): C1M51_15225.
* D-Glucarate <=> 5-Dehydro-4-deoxy-D-glucarate. D-Glucarate <=> 5-Dehydro-4-deoxy-D-glucarate + H2O (R02752, EC 4.2.1.40). Catalysed by glucarate dehydratase: gudD (C1M51_04400).
* 2,5-Dioxopentanoate <=> 2-Oxoglutarate. 2,5-Dioxopentanoate + NADP+ + H2O <=> 2-Oxoglutarate + NADPH + H+ (R00264, EC 1.2.1.3). Catalysed by aldehyde dehydrogenase (NAD+): C1M51_15225.
* 5-Dehydro-4-deoxy-D-glucarate <=> 2-Hydroxy-3-oxopropanoate + Pyruvate. 5-Dehydro-4-deoxy-D-glucarate <=> Pyruvate + 2-Hydroxy-3-oxopropanoate (R02754, EC 4.1.2.20). Catalysed by 2-dehydro-3-deoxyglucarate aldolase: C1M51_10130.
* 2-Hydroxy-3-oxopropanoate + Pyruvate <=> 2-Dehydro-3-deoxy-D-glucarate (R03277, EC 4.1.2.20). Catalysed by 2-dehydro-3-deoxyglucarate aldolase: C1M51_10130.
* D-Glucarate <=> 2-Dehydro-3-deoxy-D-glucarate. D-Glucarate <=> 2-Dehydro-3-deoxy-D-glucarate + H2O (R08056, EC 4.2.1.40). Catalysed by glucarate dehydratase: gudD.
